Cysteine and methionine metabolism - Stenotrophomonas muris
KEGG pathway smud00270
Organism: Stenotrophomonas muris (Prokaryotes > Bacteria > other Gammaproteobacteria > Stenotrophomonas)
Genes are placed on KEGG's reference pathway by orthology. The organism may not use every step.
Only part of this genome's gene assignments is listed here.
Class: Metabolism > Amino acid metabolism

Cysteine and methionine are sulfur-containing amino acids. Cysteine is synthesized from serine through different pathways in different organism groups. In bacteria and plants, cysteine is converted from serine (via acetylserine) by transfer of hydrogen sulfide. In animals, methionine-derived homocysteine is used as sulfur source and its condensation product with serine (cystathionine) is converted to cysteine. Cysteine is metabolized to pyruvate in multiple routes. Methionine is an essential amino acid, which animals cannot synthesize. In bacteria and plants, methionine is synthesized from aspartate. S-Adenosylmethionine (SAM), synthesized from methionine and ATP, is a methyl group donor in many important transfer reactions including DNA methylation for regulation of gene expression. SAM may also be used to regenerate methionine in the methionine salvage pathway.

Methionine degradation (module M00035, partly present):
Step 1: L-Methionine => S-Adenosyl-L-methionine. Orthophosphate + Diphosphate + S-Adenosyl-L-methionine <=> ATP + L-Methionine + H2O (R00177, EC 2.5.1.6). Catalysed by S-adenosylmethionine synthetase: metK (ACUVWM_03400).
Step 2: S-Adenosyl-L-methionine => S-Adenosyl-L-homocysteine. Reaction R04858.
Step 3: S-Adenosyl-L-homocysteine => L-Homocysteine. S-Adenosyl-L-homocysteine + H2O <=> Adenosine + L-Homocysteine (R00192, EC 3.13.2.1). Catalysed by adenosylhomocysteinase: ahcY (ACUVWM_03380).
Step 4: L-Serine + L-Homocysteine => L-Cystathionine. Reaction R01290.

Further reactions:
  S-Adenosyl-L-methionine => S-Adenosylmethioninamine. S-Adenosyl-L-methionine + H+ <=> S-Adenosylmethioninamine + CO2 (R00178, EC 4.1.1.50). Catalysed by S-adenosylmethionine decarboxylase: speD (ACUVWM_19515).
  S-Methyl-5-thio-D-ribose 1-phosphate <=> S-Methyl-5-thio-D-ribulose 1-phosphate (R04420, EC 5.3.1.23). Catalysed by methylthioribose-1-phosphate isomerase: mtnA (ACUVWM_13260).
  L-Aspartate => 4-Phospho-L-aspartate. ATP + L-Aspartate <=> ADP + 4-Phospho-L-aspartate (R00480, EC 2.7.2.4). Catalysed by bifunctional aspartokinase / homoserine dehydrogenase 1: thrA (ACUVWM_09280).
  L-Aspartate 4-semialdehyde <=> L-Homoserine. L-Homoserine + NAD+ <=> L-Aspartate 4-semialdehyde + NADH + H+ (R01773, EC 1.1.1.3). Catalysed by bifunctional aspartokinase / homoserine dehydrogenase 1: thrA.
  L-Aspartate 4-semialdehyde <=> L-Homoserine. L-Homoserine + NADP+ <=> L-Aspartate 4-semialdehyde + NADPH + H+ (R01775, EC 1.1.1.3). Catalysed by bifunctional aspartokinase / homoserine dehydrogenase 1: thrA.
  L-Homoserine <=> O-Succinyl-L-homoserine. Succinyl-CoA + L-Homoserine <=> CoA + O-Succinyl-L-homoserine (R01777, EC 2.3.1.46). Catalysed by homoserine O-acetyltransferase/O-succinyltransferase: metX (ACUVWM_13930), metX (ACUVWM_15745).
  L-Homoserine => O-Acetyl-L-homoserine. Acetyl-CoA + L-Homoserine <=> CoA + O-Acetyl-L-homoserine (R01776, EC 2.3.1.31). Catalysed by homoserine O-acetyltransferase/O-succinyltransferase: metX.
  O-Phospho-L-serine <=> 3-Phosphonooxypyruvate. O-Phospho-L-serine + 2-Oxoglutarate <=> 3-Phosphonooxypyruvate + L-Glutamate (R04173, EC 2.6.1.52). Catalysed by phosphoserine aminotransferase: serC (ACUVWM_13075).
